Transport, extracellular in Lysobacter enzymogenes C3
Subsystem of EMBL GEMs Lysobacter enzymogenes C3, a genome-scale metabolic model of Lysobacter enzymogenes C3. It holds 36 reactions and 18 genes.
The model file names no subsystems; reactions are grouped by the subsystem or pathway that their identifiers have in BiGG, VMH, KEGG or MetaCyc, so a group may be only a fragment of its pathway.

reaction | equation | compartment | EC | gene rule | PMID
ABUTt2r: 4 aminobutyrate reversible transport in via proton symport | 4-Aminobutanoate [extracellular space] + H+ [extracellular space] <=> 4-Aminobutanoate [cytosol] + H+ [cytosol] | several | - | WP_057947736.1 | -
ACACt2: Acetoacetate transport via proton symport | Acetoacetate [extracellular space] + H+ [extracellular space] <=> Acetoacetate [cytosol] + H+ [cytosol] | several | - | WP_057945764.1 | -
ACALDt: Acetaldehyde reversible transport | Acetaldehyde [extracellular space] <=> Acetaldehyde [cytosol] | several | - | none (spontaneous) | -
ALAt2r: L alanine reversible transport via proton symport | L-Alanine [extracellular space] + H+ [extracellular space] <=> L-Alanine [cytosol] + H+ [cytosol] | several | - | WP_057946268.1 | -
ARGt2r: L arganine reversible transport via proton symport | L-Arginine [extracellular space] + H+ [extracellular space] => L-Arginine [cytosol] + H+ [cytosol] | several | - | WP_057947140.1 or WP_057947141.1 | -
ASPt2_2: Aspartate transport via proton symport (2 H) | L-Aspartate [extracellular space] + 2 H+ [extracellular space] => L-Aspartate [cytosol] + 2 H+ [cytosol] | several | - | WP_057948513.1 | -
BUTt2r: Butyrate transport via proton symport, reversible | Butyrate (n-C4:0) [extracellular space] + H+ [extracellular space] <=> Butyrate (n-C4:0) [cytosol] + H+ [cytosol] | several | - | WP_057945764.1 | -
BZt: Benzoate transport (diffusion) | Benzoate [extracellular space] <=> Benzoate [cytosol] | several | - | none (spontaneous) | -
CO2t: CO2 transporter via diffusion | CO2 [extracellular space] <=> CO2 [cytosol] | several | - | none (spontaneous) | -
DADNt2: Deoxyadenosine transport in via proton symport | Deoxyadenosine [extracellular space] + H+ [extracellular space] => Deoxyadenosine [cytosol] + H+ [cytosol] | several | - | WP_057946492.1 | -
DCYTt2: Deoxycytidine transport in via proton symport | Deoxycytidine [extracellular space] + H+ [extracellular space] => Deoxycytidine [cytosol] + H+ [cytosol] | several | - | WP_057946492.1 | -
DURIt2: Deoxyuridine transport in via proton symport | Deoxyuridine [extracellular space] + H+ [extracellular space] => Deoxyuridine [cytosol] + H+ [cytosol] | several | - | WP_057946492.1 | -
ETHAt: Ethanolamine transport via diffusion  extracellular | Ethanolamine [extracellular space] <=> Ethanolamine [cytosol] | several | - | - | -
FUMt2_2: Fumarate transport via proton symport (2 H) | Fumarate [extracellular space] + 2 H+ [extracellular space] => Fumarate [cytosol] + 2 H+ [cytosol] | several | - | WP_057948513.1 | -
GLCt2: D-glucose transport in via proton symport | D-Glucose [extracellular space] + H+ [extracellular space] => D-Glucose [cytosol] + H+ [cytosol] | several | - | WP_057945989.1 | -
GLYALDt: Glyceraldehyde facilitated diffusion | D-Glyceraldehyde [extracellular space] <=> D-Glyceraldehyde [cytosol] | several | - | WP_057949956.1 | -
GLYCt: Glycerol transport via channel | Glycerol [cytosol] <=> Glycerol [extracellular space] | several | - | WP_057949956.1 | -
H2Ot: H2O transport via diffusion | H2O [extracellular space] <=> H2O [cytosol] | several | - | WP_057946921.1 (can also be spontaneous) | -
H2St | Hydrogen sulfide [extracellular space] <=> Hydrogen sulfide [cytosol] | several | - | none (spontaneous) | -
Kt2r: Potassium reversible transport  via proton symport | H+ [extracellular space] + Potassium [extracellular space] => H+ [cytosol] + Potassium [cytosol] | several | - | WP_057947094.1 | -
LCTSt: Lactose transport via proton symport | H+ [extracellular space] + Lactose [extracellular space] <=> H+ [cytosol] + Lactose [cytosol] | several | - | - | -
MALt2_2: Malate transport via proton symport (2 H) | 2 H+ [extracellular space] + L-Malate [extracellular space] => 2 H+ [cytosol] + L-Malate [cytosol] | several | - | WP_057948513.1 | -
NAt3_1: Sodium proton antiporter  HNA is 11 | Sodium [cytosol] + H+ [extracellular space] => H+ [cytosol] + Sodium [extracellular space] | several | - | WP_057946951.1 | -
NH4t: Ammonia reversible transport | Ammonium [extracellular space] <=> Ammonium [cytosol] | several | - | WP_082644895.1 (can also be spontaneous) | -
NMNt7: NMN transport via NMN glycohydrolase | H2O [cytosol] + NMN [extracellular space] => H+ [cytosol] + Nicotinamide [cytosol] + Alpha-D-Ribose 5-phosphate [cytosol] | several | 3.2.2.14 | - | -
NOt: NO transport (diffusion) | Nitric oxide [extracellular space] <=> Nitric oxide [cytosol] | several | - | - | -
O2t: O2 transport  diffusion | O2 [extracellular space] <=> O2 [cytosol] | several | - | none (spontaneous) | -
PIt2r: Phosphate reversible transport via symport | H+ [extracellular space] + Phosphate [extracellular space] <=> H+ [cytosol] + Phosphate [cytosol] | several | - | WP_057948337.1 | -
PNTOt4: Pantothenate sodium symporter | Sodium [extracellular space] + (R)-Pantothenate [extracellular space] <=> Sodium [cytosol] + (R)-Pantothenate [cytosol] | several | - | WP_082644239.1 | -
PROt2r: L proline reversible transport via proton symport | H+ [extracellular space] + L-Proline [extracellular space] <=> H+ [cytosol] + L-Proline [cytosol] | several | - | WP_057949259.1 | -
PYDXNtr: Pyridoxine transport via diffusion | Pyridoxine [extracellular space] <=> Pyridoxine [cytosol] | several | - | - | -
SO4t4_2: SO4t4 2 | 2 Sodium [extracellular space] + Sulfate [extracellular space] => 2 Sodium [cytosol] + Sulfate [cytosol] | several | - | WP_057949710.1 | -
SPMDt3: Spermidine transport out via proton antiport | Spermidine [cytosol] + H+ [extracellular space] => H+ [cytosol] + Spermidine [extracellular space] | several | - | WP_057945775.1 | -
SUCCt2_2: Succinate transport via proton symport (2 H) | 2 H+ [extracellular space] + Succinate [extracellular space] => 2 H+ [cytosol] + Succinate [cytosol] | several | - | WP_057948513.1 | -
UREAt: Urea transport via facilitate diffusion | Urea [extracellular space] <=> Urea [cytosol] | several | - | WP_057949956.1 | -
URIt2: Uridine transport in via proton symport | H+ [extracellular space] + Uridine [extracellular space] => H+ [cytosol] + Uridine [cytosol] | several | - | WP_057946492.1 | -

Genes: WP_057947736.1, WP_057945764.1, WP_057946268.1, WP_057947140.1, WP_057947141.1, WP_057948513.1, WP_057946492.1, WP_057945989.1, WP_057949956.1, WP_057946921.1, WP_057947094.1, WP_057946951.1, WP_082644895.1, WP_057948337.1, WP_082644239.1, WP_057949259.1, WP_057949710.1, WP_057945775.1